Response to Drought

Organism: Ostreococcus lucimarinus
Source: Plant Reactome R-OLU-9623744

Inferred computationally, by protein orthology, from the curated rice pathway; names of forms and residue numbers follow that pathway's proteins.

Parent pathway: Responses to stimuli: abiotic stimuli and stresses
Sub-pathways:
- HSFA7/ HSFA6B-regulatory network-induced by drought and ABA.
- Abscisic acid (ABA) mediated signaling

Participating genes (sub-pathways included) (2): OSTLU_40915, OSTLU_86646